KBase model GCF_000316605.1: Fatty Acid Degradation
Organism: [Leptolyngbya] sp. PCC 7376
3 reactions and 3 genes.
The model file names no subsystems; reactions are grouped by the subsystem or pathway that their identifiers have in BiGG, VMH, KEGG or MetaCyc, so a group may be only a fragment of its pathway.

1. (S)-3-Hydroxybutanoyl-CoA:NAD+ oxidoreductase, EC 1.1.1.211, 1.1.1.35
   NAD + (S)-3-Hydroxybutyryl-CoA ⇌ NADH + H+ + Acetoacetyl-CoA  (cytosol)
   Genes: LEPTO7376_RS17285

2. Acetyl-CoA:acetyl-CoA C-acetyltransferase, EC 2.3.1.9
   2 Acetyl-CoA ⇌ CoA + Acetoacetyl-CoA  (cytosol)
   Genes: LEPTO7376_RS17290 or LEPTO7376_RS17290

3. (S)-3-Hydroxybutanoyl-CoA hydro-lyase, EC 4.2.1.-, 4.2.1.17, 4.2.1.55
   (S)-3-Hydroxybutyryl-CoA ⇌ H2O + Crotonyl-CoA  (cytosol)
   Genes: LEPTO7376_RS01935

Genes: LEPTO7376_RS17285, LEPTO7376_RS17290, LEPTO7376_RS01935